Pyrimidine salvage in Salinispora tropica CNB-440

Genome GCF_000016425.1 (Actinomycetota); 10 of 11 orthologous groups present.

- Cdd, Cytidine deaminase (COG0295; EC 3.5.4.5): STROP_RS04110 (WP_187151579.1, 238 aa), STROP_RS17310 (WP_012014656.1, 125 aa)
- SsnA, Cytosine deaminase (COG0402; EC 3.5.4.1): STROP_RS00405 (WP_238380257.1, 464 aa), STROP_RS05590 (WP_011905011.1, 452 aa)
- Upp, Uracil phosphoribosyltransferase (COG0035; EC 2.4.2.9): STROP_RS04200 (WP_011904740.1, 210 aa)
- PyrR, Uracil phosphoribosyltransferase (COG2065; EC 2.4.2.9): STROP_RS09330 (WP_011905745.1, 193 aa)
- Udk, Uridine kinase (COG0572; EC 2.7.1.48): STROP_RS17855 (WP_018831515.1, 226 aa)
- DeoA, Thymidine phosphorylase (COG0213; EC 2.4.2.4): STROP_RS04115 (WP_011904723.1, 426 aa)
- NrdB, Ribonucleotide reductase beta subunit (COG0208; EC 1.17.4.1): STROP_RS22140 (WP_012015579.1, 350 aa)
- NrdA, Ribonucleotide reductase alpha subunit (COG0209; EC 1.17.4.1): STROP_RS07300 (WP_011905351.1, 963 aa), STROP_RS22145 (WP_043535532.1, 814 aa)
- Tdk, Thymidine kinase (COG1435; EC 2.7.1.21): STROP_RS11780 (WP_012013572.1, 235 aa)
- URH1, Pyrimidine-specific ribonucleoside hydrolase (COG1957; EC 3.2.2.8): STROP_RS06640 (WP_187151611.1, 375 aa)
Not found in this genome: Udp (COG2820)
